A KEGG organism pathway
Organism: Listeria monocytogenes L312 (serotype 4b) (Prokaryotes > Bacteria > Bacilli > Listeria)
Genes are placed on KEGG's reference pathway by orthology. The organism may not use every step.

Reaction sequence 1 (genes listed for only part of it)
Step 1: GTP => Formamidopyrimidine nucleoside triphosphate. GTP + H2O <=> Formamidopyrimidine nucleoside triphosphate (R00428, EC 3.5.4.16). Catalysed by GTP cyclohydrolase IA: folE (LMOL312_1943).
Step 2: Formamidopyrimidine nucleoside triphosphate => 2,5-Diaminopyrimidine nucleoside triphosphate. Formamidopyrimidine nucleoside triphosphate + H2O <=> 2,5-Diaminopyrimidine nucleoside triphosphate + Formate (R05046, EC 3.5.4.16). Catalysed by GTP cyclohydrolase IA: folE.
Step 3: 2,5-Diaminopyrimidine nucleoside triphosphate <=> 2,5-Diamino-6-(5'-triphosphoryl-3',4'-trihydroxy-2'-oxopentyl)-amino-4-oxopyrimidine (R05048, EC 3.5.4.16). Catalysed by GTP cyclohydrolase IA: folE.
Step 4: 2,5-Diamino-6-(5'-triphosphoryl-3',4'-trihydroxy-2'-oxopentyl)-amino-4-oxopyrimidine => 7,8-Dihydroneopterin 3'-triphosphate. 7,8-Dihydroneopterin 3'-triphosphate + H2O <=> 2,5-Diamino-6-(5'-triphosphoryl-3',4'-trihydroxy-2'-oxopentyl)-amino-4-oxopyrimidine (R04639, EC 3.5.4.16). Catalysed by GTP cyclohydrolase IA: folE.
Step 5: 7,8-Dihydroneopterin 3'-triphosphate => Dihydroneopterin phosphate. 7,8-Dihydroneopterin 3'-triphosphate + H2O <=> Dihydroneopterin phosphate + Diphosphate (R04638, EC 3.6.1.67). Catalysed by dihydroneopterin triphosphate diphosphatase: LMOL312_2665.
Step 6: Dihydroneopterin phosphate => 7,8-Dihydroneopterin. Reaction R04621. No gene is listed for this step.
Step 7: 7,8-Dihydroneopterin => 6-(Hydroxymethyl)-7,8-dihydropterin. 7,8-Dihydroneopterin <=> Glycolaldehyde + 6-(Hydroxymethyl)-7,8-dihydropterin (R03504, EC 4.1.2.25). Catalysed by 7,8-dihydroneopterin aldolase/epimerase/oxygenase: folB (LMOL312_0223).
Step 8: 6-(Hydroxymethyl)-7,8-dihydropterin => 6-Hydroxymethyl-7,8-dihydropterin diphosphate. ATP + 6-(Hydroxymethyl)-7,8-dihydropterin <=> AMP + 6-Hydroxymethyl-7,8-dihydropterin diphosphate (R03503, EC 2.7.6.3). Catalysed by 2-amino-4-hydroxy-6-hydroxymethyldihydropteridine diphosphokinase: folK (LMOL312_0224).
Step 9: From the product of step 7: 6-(Hydroxymethyl)-7,8-dihydropterin => Dihydropteroate. 6-(Hydroxymethyl)-7,8-dihydropterin + 4-Aminobenzoate <=> Dihydropteroate + H2O (R03066, EC 2.5.1.15). Catalysed by dihydropteroate synthase: folP (LMOL312_0222).
Step 10: From the product of step 8: 6-Hydroxymethyl-7,8-dihydropterin diphosphate => Dihydropteroate. 6-Hydroxymethyl-7,8-dihydropterin diphosphate + 4-Aminobenzoate <=> Diphosphate + Dihydropteroate (R03067, EC 2.5.1.15). Catalysed by dihydropteroate synthase: folP.
Step 11: Dihydropteroate => Dihydrofolate. ATP + Dihydropteroate + L-Glutamate <=> ADP + Orthophosphate + Dihydrofolate (R02237, EC 6.3.2.12, 6.3.2.17). Catalysed by dihydrofolate synthase / folylpolyglutamate synthase: folC (LMOL312_1551).
Step 12: Dihydrofolate <=> Tetrahydrofolate. Tetrahydrofolate + NAD+ <=> Dihydrofolate + NADH + H+ (R00936, EC 1.5.1.3). Catalysed by dihydrofolate reductase: folA (LMOL312_1884). Alternatively: Tetrahydrofolate + NADP+ <=> Dihydrofolate + NADPH + H+ (R00939, EC 1.5.1.3). Catalysed by dihydrofolate reductase: folA.

Reaction sequence 2
Step 1: GTP => (8S)-3',8-Cyclo-7,8-dihydroguanosine 5'-triphosphate. GTP + S-Adenosyl-L-methionine + Reduced acceptor <=> (8S)-3',8-Cyclo-7,8-dihydroguanosine 5'-triphosphate + 5'-Deoxyadenosine + L-Methionine + Acceptor (R09394, EC 4.1.99.22). Catalysed by GTP 3',8-cyclase: moaA (LMOL312_1048).
Step 2: (8S)-3',8-Cyclo-7,8-dihydroguanosine 5'-triphosphate => Precursor Z. (8S)-3',8-Cyclo-7,8-dihydroguanosine 5'-triphosphate + H2O <=> Precursor Z + Diphosphate (R11372, EC 4.6.1.17). Catalysed by cyclic pyranopterin monophosphate synthase: moaC (LMOL312_1047).
Step 3: Precursor Z => Molybdopterin. Precursor Z + 2 Thiocarboxy-[sulfur-carrier protein] <=> Molybdopterin + 2 Sulfur-carrier protein (R09395, EC 2.8.1.12). Catalysed by molybdopterin synthase catalytic subunit: moaE (LMOL312_1045).
Step 4: Molybdopterin => Adenylated molybdopterin. ATP + Molybdopterin <=> Diphosphate + Adenylated molybdopterin (R09726, EC 2.7.7.75). Catalysed by molybdopterin adenylyltransferase: moaB (LMOL312_1049).
Step 5: Adenylated molybdopterin => Molybdoenzyme molybdenum cofactor. Adenylated molybdopterin + Molybdate <=> Molybdoenzyme molybdenum cofactor + AMP + H2O (R09735, EC 2.10.1.1). Catalysed by molybdopterin molybdotransferase: moeA (LMOL312_1043).

Further reactions
* 7,8-Dihydroneopterin => 7,8-Dihydroxanthopterin. 7,8-Dihydroneopterin + Oxygen <=> 7,8-Dihydroxanthopterin + Formate + Glycolaldehyde (R11037, EC 1.13.11.81). Catalysed by 7,8-dihydroneopterin aldolase/epimerase/oxygenase: folB.
* 7,8-Dihydroneopterin <=> 7,8-Dihydromonapterin (R11073, EC 5.1.99.8). Catalysed by 7,8-dihydroneopterin aldolase/epimerase/oxygenase: folB.
* Dihydrofolate <=> Folate. Dihydrofolate + NAD+ <=> Folate + NADH + H+ (R02235, EC 1.5.1.3). Catalysed by dihydrofolate reductase: folA.
* Folate => Tetrahydrofolate. Tetrahydrofolate + 2 NAD+ <=> Folate + 2 NADH + 2 H+ (R00937, EC 1.5.1.3). Catalysed by dihydrofolate reductase: folA.
* Tetrahydrofolate <=> THF-L-glutamate. ATP + Tetrahydrofolate + L-Glutamate <=> ADP + Orthophosphate + THF-L-glutamate (R00942, EC 6.3.2.17). Catalysed by dihydrofolate synthase / folylpolyglutamate synthase: folC.
* Folate => Tetrahydrofolate. Tetrahydrofolate + 2 NADP+ <=> Folate + 2 NADPH + 2 H+ (R00940, EC 1.5.1.3). Catalysed by dihydrofolate reductase: folA.
* Dihydrofolate <=> Folate. Dihydrofolate + NADP+ <=> Folate + NADPH + H+ (R02236, EC 1.5.1.3). Catalysed by dihydrofolate reductase: folA.
* 7,8-Dihydrobiopterin => Tetrahydrobiopterin. Tetrahydrobiopterin + NADP+ <=> 7,8-Dihydrobiopterin + NADPH + H+ (R11765, EC 1.5.1.3). Catalysed by dihydrofolate reductase: folA.
* Molybdoenzyme molybdenum cofactor => Guanylyl molybdenum cofactor. Molybdoenzyme molybdenum cofactor + GTP <=> Guanylyl molybdenum cofactor + Diphosphate (R11581, EC 2.7.7.77). Catalysed by molybdenum cofactor guanylyltransferase: mobA (LMOL312_1039).
* Chorismate => 4-Amino-4-deoxychorismate. Chorismate + L-Glutamine <=> 4-Amino-4-deoxychorismate + L-Glutamate (R01716, EC 2.6.1.85). Catalysed by para-aminobenzoate synthetase / 4-amino-4-deoxychorismate lyase: pabB (LMOL312_2717).
* 4-Amino-4-deoxychorismate => 4-Aminobenzoate. 4-Amino-4-deoxychorismate <=> 4-Aminobenzoate + Pyruvate (R05553, EC 4.1.3.38). Catalysed by para-aminobenzoate synthetase / 4-amino-4-deoxychorismate lyase: pabB.
* THF-polyglutamate <=> THF-polyglutamate. ATP + THF-polyglutamate(n) + L-Glutamate <=> ADP + Orthophosphate + THF-polyglutamate(n+1) (R04241, EC 6.3.2.17). Catalysed by dihydrofolate synthase / folylpolyglutamate synthase: folC.

Compounds on the reference map, across all species
GTP; Tetrahydrofolate; 5-Phospho-alpha-D-ribose 1-diphosphate; 4-Hydroxybenzoate; Chorismate; Glycolaldehyde; Dihydrobiopterin; Tetrahydrobiopterin; Dihydrofolate; Folate; 4-Aminobenzoate; Sepiapterin; Dihydropteroate; 5,6,7,8-Tetrahydromethanopterin; 6-(Hydroxymethyl)-7,8-dihydropterin; 2,5-Diamino-6-(5-phospho-D-ribosylamino)pyrimidin-4(3H)-one; Pyrimidodiazepine; 7,8-Dihydrobiopterin; THF-polyglutamate; 6-Pyruvoyltetrahydropterin; 6-Lactoyl-5,6,7,8-tetrahydropterin; 6-Hydroxymethyl-7,8-dihydropterin diphosphate; 7,8-Dihydroneopterin; 7,8-Dihydroneopterin 3'-triphosphate; Formamidopyrimidine nucleoside triphosphate; 2,5-Diaminopyrimidine nucleoside triphosphate; Molybdopterin; Dihydroneopterin phosphate; Neopterin; 7,8-Dihydromethanopterin; 2,5-Diamino-6-(5'-triphosphoryl-3',4'-trihydroxy-2'-oxopentyl)-amino-4-oxopyrimidine; Biopterin; THF-L-glutamate; 4-Amino-4-deoxychorismate; 4a-Hydroxytetrahydrobiopterin; 7-Cyano-7-carbaguanine; 7-Aminomethyl-7-carbaguanine; Molybdoenzyme molybdenum cofactor; Precursor Z; Tetrahydrosarcinapterin; Adenylated molybdopterin; Guanylyl molybdenum cofactor; 6-Carboxy-5,6,7,8-tetrahydropterin; 7-Carboxy-7-carbaguanine; L-threo-Tetrahydrobiopterin; 4-(beta-D-Ribofuranosyl)aniline 5'-phosphate; N-[(7,8-Dihydropterin-6-yl)methyl]-4-(beta-D-ribofuranosyl)aniline 5'-phosphate; 7,8-Dihydroneopterin 2'-phosphate; 7,8-Dihydroneopterin 2',3'-cyclic phosphate; 5,6,7,8-Tetrahydromonapterin; 7,8-Dihydromonapterin; 7,8-Dihydroxanthopterin; 7,8-Dihydromonapterin 3'-triphosphate; 4-(beta-D-Ribofuranosyl)phenol 5'-phosphate; (8S)-3',8-Cyclo-7,8-dihydroguanosine 5'-triphosphate; Cytidylyl molybdenum cofactor; Thio-molybdenum cofactor; 6-(1'-Hydroxy-2'-oxopropyl)-tetrahydropterin

The pathway described above: Folate biosynthesis - Listeria monocytogenes L312 (serotype 4b)
KEGG pathway lmol00790
Class: Metabolism > Metabolism of cofactors and vitamins

Modules complete in this genome
* Tetrahydrofolate biosynthesis, GTP => THF (M00126)
* Molybdenum cofactor biosynthesis, GTP => molybdenum cofactor (M00880)

Related pathways
* Purine metabolism; Benzoate degradation; Phenylalanine, tyrosine and tryptophan biosynthesis; One carbon pool by folate; Methane metabolism
